MapMan bin: Lipid metabolism > fatty acid biosynthesis > acetyl-CoA carboxylation
Species: Magnolia biondii
Database: MapMan bin assignment (PLAZA 5.0)
Identifier: 5.1.3
Parent bin: Lipid metabolism > fatty acid biosynthesis
Child terms with annotated genes: Lipid metabolism > fatty acid biosynthesis > acetyl-CoA carboxylation > monomeric acetyl-CoA carboxylase (1); Lipid metabolism > fatty acid biosynthesis > acetyl-CoA carboxylation > polymeric acetyl-CoA carboxylase complex (6)

Lipid metabolism > fatty acid biosynthesis > acetyl-CoA carboxylation > monomeric acetyl-CoA carboxylase (1):
- MBI02_g30884_MAGBIO

Lipid metabolism > fatty acid biosynthesis > acetyl-CoA carboxylation > polymeric acetyl-CoA carboxylase complex (6):
- MBI05_g03437_MAGBIO
- MBI07_g00619_MAGBIO
- MBI13_g34301_MAGBIO
- MBI15_g28857_MAGBIO
- MBI17_g35771_MAGBIO
- MBI19_g03791_MAGBIO
